# Carbon fixation in photosynthetic organisms - Planktothrix agardhii
KEGG pathway pagh00710
Organism: Planktothrix agardhii (Prokaryotes > Bacteria > Cyanobacteriota > Planktothrix)
Derived from the reference map by orthology, which does not show that the pathway is active here.
Only part of this genome's gene assignments is listed here.
Class: Metabolism > Energy metabolism

Reductive pentose phosphate cycle (Calvin cycle) (module M00165, complete in this genome):
1) CO2 + D-Ribulose 1,5-bisphosphate => 3-Phospho-D-glycerate. D-Ribulose 1,5-bisphosphate + CO2 + H2O <=> 2 3-Phospho-D-glycerate (R00024, EC 4.1.1.39). Catalysed by ribulose-bisphosphate carboxylase large chain: rbcL (NIES204_32340); ribulose-bisphosphate carboxylase small chain: rbcS (NIES204_32360).
2) 3-Phospho-D-glycerate => 3-Phospho-D-glyceroyl phosphate. ATP + 3-Phospho-D-glycerate <=> ADP + 3-Phospho-D-glyceroyl phosphate (R01512, EC 2.7.2.3). Catalysed by phosphoglycerate kinase: pgk (NIES204_24830).
3) 3-Phospho-D-glyceroyl phosphate => D-Glyceraldehyde 3-phosphate. D-Glyceraldehyde 3-phosphate + Orthophosphate + NAD+ <=> 3-Phospho-D-glyceroyl phosphate + NADH + H+ (R01061, EC 1.2.1.12, 1.2.1.59). Catalysed by glyceraldehyde 3-phosphate dehydrogenase (phosphorylating): gap (NIES204_32540); glyceraldehyde-3-phosphate dehydrogenase (NAD(P)+) (phosphorylating): NIES204_17160. Alternatively: D-Glyceraldehyde 3-phosphate + Orthophosphate + NADP+ <=> 3-Phospho-D-glyceroyl phosphate + NADPH + H+ (R01063, EC 1.2.1.59). Catalysed by glyceraldehyde-3-phosphate dehydrogenase (NAD(P)+) (phosphorylating): NIES204_17160.
4) D-Glyceraldehyde 3-phosphate <=> Glycerone phosphate (R01015, EC 5.3.1.1). Catalysed by triosephosphate isomerase (TIM): tpi (NIES204_21080).
5) D-Glyceraldehyde 3-phosphate + Glycerone phosphate => D-Fructose 1,6-bisphosphate. D-Fructose 1,6-bisphosphate <=> Glycerone phosphate + D-Glyceraldehyde 3-phosphate (R01068, EC 4.1.2.13). Catalysed by fructose-bisphosphate aldolase, class II: NIES204_10800.
6) D-Fructose 1,6-bisphosphate => D-Fructose 6-phosphate. D-Fructose 1,6-bisphosphate + H2O <=> D-Fructose 6-phosphate + Orthophosphate (R00762, EC 3.1.3.11). Catalysed by fructose-1,6-bisphosphatase I: fbp (NIES204_04060); fructose-1,6-bisphosphatase II / sedoheptulose-1,7-bisphosphatase: NIES204_12870.
7) D-Fructose 6-phosphate + D-Glyceraldehyde 3-phosphate <=> D-Erythrose 4-phosphate + D-Xylulose 5-phosphate (R01067, EC 2.2.1.1). Catalysed by transketolase: NIES204_22820, NIES204_22830, NIES204_28510.
8) D-Erythrose 4-phosphate + Glycerone phosphate => Sedoheptulose 1,7-bisphosphate. Sedoheptulose 1,7-bisphosphate <=> Glycerone phosphate + D-Erythrose 4-phosphate (R01829, EC 4.1.2.13). Catalysed by fructose-bisphosphate aldolase, class II: NIES204_10800.
9) From the product of step 7: D-Erythrose 4-phosphate + D-Fructose 6-phosphate => Sedoheptulose 7-phosphate + D-Glyceraldehyde 3-phosphate. Sedoheptulose 7-phosphate + D-Glyceraldehyde 3-phosphate <=> D-Erythrose 4-phosphate + D-Fructose 6-phosphate (R08575, EC 2.2.1.2). Catalysed by transaldolase: NIES204_00730, NIES204_05180, NIES204_05190.
10) From the product of step 8: Sedoheptulose 1,7-bisphosphate => Sedoheptulose 7-phosphate. Sedoheptulose 1,7-bisphosphate + H2O <=> Sedoheptulose 7-phosphate + Orthophosphate (R01845, EC 3.1.3.11, 3.1.3.37). Catalysed by fructose-1,6-bisphosphatase II / sedoheptulose-1,7-bisphosphatase: NIES204_12870.
11) Sedoheptulose 7-phosphate + D-Glyceraldehyde 3-phosphate <=> D-Ribose 5-phosphate + D-Xylulose 5-phosphate (R01641, EC 2.2.1.1). Catalysed by transketolase: NIES204_22820, NIES204_22830, NIES204_28510.
12) D-Ribose 5-phosphate <=> D-Ribulose 5-phosphate (R01056, EC 5.3.1.6). Catalysed by ribose 5-phosphate isomerase A: rpiA (NIES204_00860).
13) From the product of step 11: D-Xylulose 5-phosphate => D-Ribulose 5-phosphate. D-Ribulose 5-phosphate <=> D-Xylulose 5-phosphate (R01529, EC 5.1.3.1). Catalysed by ribulose-phosphate 3-epimerase: NIES204_40400.
14) D-Ribulose 5-phosphate => D-Ribulose 1,5-bisphosphate. ATP + D-Ribulose 5-phosphate <=> ADP + D-Ribulose 1,5-bisphosphate (R01523, EC 2.7.1.19). Catalysed by phosphoribulokinase: NIES204_06360, prk (NIES204_23810).

CAM (Crassulacean acid metabolism), dark (module M00168, complete in this genome):
1) Phosphoenolpyruvate + CO2 => Oxaloacetate. Orthophosphate + Oxaloacetate <=> H2O + Phosphoenolpyruvate + CO2 (R00345, EC 4.1.1.31). Catalysed by phosphoenolpyruvate carboxylase: ppc (NIES204_30180).
2) Oxaloacetate => (S)-Malate. (S)-Malate + NAD+ <=> Oxaloacetate + NADH + H+ (R00342, EC 1.1.1.37). Catalysed by malate dehydrogenase: NIES204_12790.

Modules complete in this genome:
- CAM (Crassulacean acid metabolism), dark (M00168)
- Reductive pentose phosphate cycle (Calvin cycle) (M00165)
